L-methionine biosynthesis via salvage pathway in Streptomyces dysideae

Class: Amino-acid biosynthesis. Proteins placed by automatic annotation (unreviewed entries).

Sub-pathway: L-methionine from S-methyl-5-thio-alpha-D-ribose 1-phosphate
Step 1 of 6: S-methyl-5-thioribose-1-phosphate isomerase (EC 5.3.1.23). Genes: mtnA (AQJ91_24830, A0A101UX60)
  5-(methylsulfanyl)-alpha-D-ribose 1-phosphate = 5-(methylsulfanyl)-D-ribulose 1-phosphate [RHEA:19989]
